Path2Models BMID000000141526: Aminoacyl-tRNA biosynthesis
Organism: Mycoplasma conjunctivae (strain ATCC 25834 / HRC/581 / NCTC 10147)
21 reactions and 22 genes.
The model assigns no subsystems; reactions are grouped by the KEGG pathway of their KEGG reaction, so a group may be only a fragment of its pathway. Arrows are two-way because the pipeline did not curate directions.

- H(+) + ATP + L-cysteine zwitterion + tRNA(Cys) <-> diphosphate(3-) + AMP + L-cysteinyl-tRNA(Cys) in the intracellular. L-Cysteine:tRNA(Cys) ligase (AMP-forming) (EC 6.1.1.16), encoded by MCJ_001750. KEGG R03650.
- H(+) + diphosphate(3-) + AMP + L-isoleucyl-tRNA(Ile) <-> L-isoleucine zwitterion + ATP + tRNA(Ile) in the intracellular. L-Isoleucine:tRNA(Ile) ligase (AMP-forming) (EC 6.1.1.5), encoded by MCJ_005350. KEGG R03656.
- H(+) + diphosphate(3-) + AMP + Asn-tRNA(Asn) <-> L-asparagine zwitterion + ATP + tRNA(Asn) in the intracellular. L-Asparagine:tRNA(Asn) ligase (AMP-forming) (EC 6.1.1.22), encoded by MCJ_002680. KEGG R03648.
- H(+) + diphosphate(3-) + AMP + L-histidyl-tRNA(His) <-> L-histidine zwitterion + ATP + tRNA(His) in the intracellular. L-Histidine:tRNA(His) ligase (AMP-forming) (EC 6.1.1.21), encoded by MCJ_005800. KEGG R03655.
- H(+) + diphosphate(3-) + AMP + L-phenylalanyl-tRNA(Phe) <-> ATP + tRNA(Phe) + L-phenylalanine in the intracellular. L-Phenylalanine:tRNA(Ala) ligase (AMP-forming) (EC 6.1.1.20), encoded by MCJ_005190 or MCJ_005200. KEGG R03660.
- 2 H(+) + diphosphate(3-) + AMP + Arg-tRNA(Arg) <-> ATP + L-argininium(1+) + tRNA(Arg) in the intracellular. L-Arginine:tRNA(Arg) ligase (AMP-forming) (EC 6.1.1.19), encoded by MCJ_001600. KEGG R03646.
- H(+) + diphosphate(3-) + AMP + glycyl-tRNA(Gly) <-> glycine + ATP + tRNA(Gly) in the intracellular. glycine:tRNA(Gly) ligase (AMP-forming) (EC 6.1.1.14), encoded by MCJ_001170. KEGG R03654.
- ATP + L-aspartate(1-) + tRNA(Asp) <-> diphosphate(3-) + AMP + L-aspartyl-tRNA(Asn) in the intracellular. L-Aspartate:tRNA(Asp) ligase (AMP-forming) (EC 6.1.1.12, 6.1.1.23), encoded by MCJ_005790. KEGG R05577.
- H2O + ATP + L-glutamine zwitterion + L-aspartyl-tRNA(Asn) <-> 2 H(+) + ADP + L-glutamate + Asn-tRNA(Asn) + phosphate in the intracellular. Asp-tRNA(Asn):L-glutamine amido-ligase (ADP-forming) (EC 6.3.5.6), encoded by MCJ_001640 or MCJ_001650 or MCJ_001660. KEGG R04212.
- H2O + ATP + L-glutamine zwitterion + L-glutamyl-tRNA(Glu) <-> 2 H(+) + ADP + L-glutamate + Gln-tRNA(Gln) + phosphate in the intracellular. Glu-tRNA(Gln):L-glutamine amido-ligase(ADP-forming) (EC 6.3.5.7), encoded by MCJ_001640 or MCJ_001650 or MCJ_001660. KEGG R03905.
- H(+) + diphosphate(3-) + AMP + L-seryl-tRNA(Ser) <-> ATP + L-serine + tRNA(Ser) in the intracellular. L-Serine:tRNA(Ser) ligase (AMP-forming) (EC 6.1.1.11), encoded by MCJ_003920. KEGG R03662.
- H(+) + ATP + L-serine + tRNA(Sec) <-> diphosphate(3-) + AMP + L-seryl-tRNA(Sec) in the intracellular. L-serine:tRNASec ligase (AMP-forming) (EC 6.1.1.11), encoded by MCJ_003920. KEGG R08218.
- H(+) + diphosphate(3-) + AMP + Met-tRNA(Met) <-> ATP + L-methionine zwitterion + tRNA(Met) in the intracellular. L-Methionine:tRNAMet ligase (AMP-forming) (EC 6.1.1.10), encoded by MCJ_003200. KEGG R03659.
- H(+) + diphosphate(3-) + AMP + L-valyl-tRNA(Val) <-> L-valine zwitterion + ATP + tRNA(Val) in the intracellular. L-Valine:tRNAVal ligase (AMP-forming) (EC 6.1.1.9), encoded by MCJ_007290. KEGG R03665.
- H(+) + diphosphate(3-) + AMP + Ala-tRNA(Ala) <-> ATP + L-alanine zwitterion + tRNA(Ala) in the intracellular. L-Alanine:tRNA(Ala) ligase (AMP-forming) (EC 6.1.1.7), encoded by MCJ_003040. KEGG R03038.
- H(+) + ATP + L-lysinium(1+) + MNXM95609 <-> diphosphate(3-) + AMP + L-lysyl-tRNA(Lys) in the intracellular. L-Lysine:tRNALys ligase (AMP-forming) (EC 6.1.1.6), encoded by MCJ_003090. KEGG R03658.
- H(+) + diphosphate(3-) + AMP + Leu-tRNA(Leu) <-> L-leucine zwitterion + ATP + tRNA(Leu) in the intracellular. L-Leucine:tRNA(Leu) ligase (AMP-forming) (EC 6.1.1.4), encoded by MCJ_001690. KEGG R03657.
- H(+) + diphosphate(3-) + AMP + L-threonyl-tRNA(Thr) <-> L-threonine zwitterion + ATP + tRNA(Thr) in the intracellular. L-Threonine:tRNA(Thr) ligase (AMP-forming) (EC 6.1.1.3), encoded by MCJ_006670. KEGG R03663.
- H(+) + diphosphate(3-) + AMP + L-tryptophyl-tRNA(Trp) <-> ATP + tRNA(Trp) + L-tryptophan zwitterion in the intracellular. L-Tryptophan -tRNA(Trp) ligase (AMP-forming) (EC 6.1.1.2), encoded by MCJ_006680. KEGG R03664.
- H(+) + diphosphate(3-) + AMP + L-tyrosyl-tRNA(Tyr) <-> ATP + L-tyrosine zwitterion + tRNA(Tyr) in the intracellular. L-Tyrosine:tRNA(Tyr) ligase (AMP-forming) (EC 6.1.1.1), encoded by MCJ_001110. KEGG R02918.
- H(+) + diphosphate(3-) + AMP + L-prolyl-tRNA(Pro) <-> L-proline + ATP + tRNA(Pro) in the intracellular. L-proline:tRNA(Pro) ligase (AMP-forming) (EC 6.1.1.15), encoded by MCJ_000640. KEGG R03661.

Genes: MCJ_005350, MCJ_002680, MCJ_005800, MCJ_005190, MCJ_005200, MCJ_001600, MCJ_001750, MCJ_001170, MCJ_005790, MCJ_003920, MCJ_003200, MCJ_007290, MCJ_003040, MCJ_003090, MCJ_001690, MCJ_006670, MCJ_006680, MCJ_001110, MCJ_000640, MCJ_001640, MCJ_001650, MCJ_001660